# Protein homeostasis > autophagy > phagophore expansion > ATG12-ATG5-ATG16 conjugation system > ubiquitin-fold protein (ATG12)

Organism: Actinidia chinensis
Source: MapMan bin assignment (PLAZA 5.0)

Genes assigned to this bin (1):
- Actinidia26028

Identifier: 19.3.3.3.1
Parent bin: Protein homeostasis > autophagy > phagophore expansion > ATG12-ATG5-ATG16 conjugation system
